1-deoxy-D-xylulose 5-phosphate biosynthesis in Flavobacterium pectinovorum

Class: Metabolic intermediate biosynthesis. Proteins placed by automatic annotation (unreviewed entries).

Sub-pathway: 1-deoxy-D-xylulose 5-phosphate from D-glyceraldehyde 3-phosphate and pyruvate
Step 1 of 1: 1-deoxy-D-xylulose-5-phosphate synthase (EC 2.2.1.7). Genes: dxs (EAH81_13945, A0A502ENJ3)
  D-glyceraldehyde 3-phosphate + pyruvate + H(+) = 1-deoxy-D-xylulose 5-phosphate + CO2 [RHEA:12605]
